A KEGG organism pathway
Organism: Bison bison bison (American bison) (Eukaryotes > Animals > Mammals > Artiodactyla)
Genes are placed on KEGG's reference pathway by orthology. The organism may not use every step.

[Interactions and regulation (reference wiring, genes placed by orthology)]
C2 activates C3.
C3 activates C3AR1.
C3AR1 indirectly activates NFKB1/RELA.
NFKB1/RELA has lost its interaction with NFKBIA.
NFKB1/RELA induces expression of TNF, IL1B, IL6, IL12A/IL12B and 104987314 [IL8]/104987320 [IL8].
104983996 [C4] activates C3.
C5 activates C5AR1.
C5AR1 indirectly activates NFKB1/RELA.
CD14 activates TLR4.
TLR4 activates the complex of MYD88 + TIRAP.
Ethanol activates C1QA/C1QB/C1QC.
Ethanol indirectly activates IL17A.
IL17A activates the complex of IL17RA + IL17RC.
The complex of IL17RA + IL17RC indirectly activates NFKBIA.
The complex of LY96 + TLR4 activates TICAM1.
TICAM1 activates the complex of TRAF3 + TRAF6.
MYD88 activates the complex of 104991529 [IRAK1] + IRAK4.
The complex of 104991529 [IRAK1] + IRAK4 activates TRAF6.
TRAF6 activates the complex of MAP3K7 + TAB1 + TAB2.
The complex of MAP3K7 + TAB1 + TAB2 activates CHUK/IKBKB by phosphorylation.
CHUK/IKBKB phosphorylates NFKBIA.
TRAF3 activates the complex of TBK1 + IKBKE.
The complex of TBK1 + IKBKE activates IRF3 by phosphorylation.
IRF3 induces expression of 104984810 [IFNA] group (104984810 [IFNA], 104985507 [IFNA], 104989082 [IFNA], 104992606 [IFNA], 104994732 [IFNA], 104995056 [IFNA], 104996675 [IFNA], 104997583 [IFNA], 104999951 [IFNA], 105000964 [IFNA], 105003125 [IFNA]) and IFNB1 group (IFNB1, 104983695 [IFNB], 104996149 [IFNB], 105000962 [IFNB], 105000963 [IFNB]).
NFKB1/RELA induces expression of 104987311 [CXCL1_2_3]/104987339 [CXCL1_2_3].
FASLG activates FAS.
FAS activates FADD.
FADD activates CASP8.
CASP8 activates CASP3.
TNF activates TNFRSF1A.
TNFRSF1A activates the complex of FADD + TRADD and the complex of 105001321 [RIPK1] + TRADD.
TNFRSF1A indirectly activates SREBF1.
The complex of FADD + TRADD activates CASP8.
The complex of 105001321 [RIPK1] + TRADD activates the complex of MAP3K7 + TAB3 + TAB2.
The complex of MAP3K7 + TAB3 + TAB2 activates CHUK/IKBKB by phosphorylation.
SREBF1 indirectly activates SREBF1.
SREBF1 induces expression of FASN, ACACA, SCD5/SCD and LPIN3/LPIN2/LPIN1.
TRA2A/TRA2B activates LPIN3/LPIN2/LPIN1.
LPIN3/LPIN2/LPIN1 activates the complex of PPARA + PPARGC1A.
LPIN3/LPIN2/LPIN1 inhibits SREBF1.
The complex of PPARA + PPARGC1A induces expression of CPT1A, ACADVL, ACOX3/ACOX1 and FABP1.
ADIPOQ activates ADIPOR1/ADIPOR2.
ADIPOR1/ADIPOR2 indirectly activates Calcium cation.
Calcium cation activates CAMKK2.
CAMKK2 activates PRKAA1 group (PRKAA1, PRKAA2, PRKAB2, PRKAB1, PRKAG1, PRKAG3, 105001097 [PRKAG]) by phosphorylation.
PRKAA1 group activates PPARGC1A and MLYCD by phosphorylation.
PRKAA1 group inhibits ACACB and ACACA by phosphorylation.
PRKAA1 group activates NAD+.
PRKAA1 group indirectly inhibits SREBF1.
NAD+ activates SIRT1.
Ethanol indirectly inhibits ADIPOR1/ADIPOR2 and PRKAA1 group.
Acetaldehyde indirectly inhibits PRKAA1 group.
Malonyl-CoA inhibits CPT1A/CPT1B/CPT1C.
Reactive oxygen species indirectly inhibits PRKAA1 group.
Reactive oxygen species inhibits AKT2 group (AKT2, 104986245 [AKT], 104989637 [AKT], 105003597 [AKT]).
Reactive oxygen species activates MAP3K5, MAP2K3/MAP2K6 and MAP3K14.
MAP3K5 activates MAP2K4/MAP2K7.
MAP2K4/MAP2K7 activates MAPK9/MAPK10/MAPK8 by phosphorylation.
AKT2 group activates CTNNB1 by phosphorylation.
AKT2 group inhibits GSK3B by phosphorylation.
GSK3B inhibits CTNNB1 by phosphorylation.
CTNNB1 activates TCF7 group (TCF7, TCF7L1, TCF7L2, LEF1).
TCF7 group induces expression of CCND1.
MAP2K3/MAP2K6 activates MAPK12 group (MAPK12, MAPK11, MAPK14, MAPK13).
MAP3K14 activates CHUK/IKBKB.
NFKBIA has lost its interaction with RELA/NFKB1.

[Genes]
ADH5 (104994666): alcohol dehydrogenase class-3 [K00121; EC 1.1.1.284, 1.1.1.1]
ALDH2 (104980043): aldehyde dehydrogenase, mitochondrial [K00128; EC 1.2.1.3]
ALDH3A2 (104990677): fatty aldehyde dehydrogenase isoform X1 [K00128; EC 1.2.1.3]
ALDH1B1 (104993705): LOW QUALITY PROTEIN: aldehyde dehydrogenase X, mitochondrial [K00128; EC 1.2.1.3]
ALDH9A1 (104997306): 4-trimethylaminobutyraldehyde dehydrogenase [K00149; EC 1.2.1.47, 1.2.1.3]
ACOX3 (104985230): peroxisomal acyl-coenzyme A oxidase 3 [K00232; EC 1.3.3.6]
ACOX1 (105000361): peroxisomal acyl-coenzyme A oxidase 1 isoform X1 [K00232; EC 1.3.3.6]
SCD5 (104992918): stearoyl-CoA desaturase 5 [K00507; EC 1.14.19.1]
SCD (105002714): acyl-CoA desaturase [K00507; EC 1.14.19.1]
FASN (105000597): fatty acid synthase [K00665; EC 2.3.1.85]
C2 (104983805): LOW QUALITY PROTEIN: complement C2 [K01332; EC 3.4.21.43]
MLYCD (104996526): malonyl-CoA decarboxylase, mitochondrial isoform X1 [K01578; EC 4.1.1.9]
ACACB (104980082): acetyl-CoA carboxylase 2 [K01946; EC 6.4.1.2, 6.3.4.14, 2.1.3.15]
CTNNB1 (104985336): catenin beta-1 [K02105]
CASP3 (104985538): caspase-3 [K02187; EC 3.4.22.56]
FADD (104986928): LOW QUALITY PROTEIN: FAS-associated death domain protein [K02373]
NFKB1 (104994637): nuclear factor NF-kappa-B p105 subunit isoform X1 [K02580]
TCF7 (104991933): transcription factor 7 [K02620]
105001321: LOW QUALITY PROTEIN: receptor-interacting serine/threonine-protein kinase 1-like [K02861; EC 2.7.11.1]
GSK3B (104992483): glycogen synthase kinase-3 beta isoform X1 [K03083; EC 2.7.11.26]
TNF (104983770): tumor necrosis factor isoform X1 [K03156]
TNFRSF1A (104992338): tumor necrosis factor receptor superfamily member 1A [K03158]
TRADD (104996716): tumor necrosis factor receptor type 1-associated DEATH domain protein [K03171]
TRAF3 (104996935): TNF receptor-associated factor 3 [K03174]
TRAF6 (104982477): TNF receptor-associated factor 6 [K03175; EC 2.3.2.27]
C1QA (104981091): complement C1q subcomponent subunit A [K03986]
C1QB (104981094): complement C1q subcomponent subunit B [K03987]
C1QC (104981092): complement C1q subcomponent subunit C [K03988]
104983996: complement C4-A-like [K03989]
C3 (104979920): complement C3 [K03990]
C5 (104994765): complement C5 [K03994]
C3AR1 (104995486): C3a anaphylatoxin chemotactic receptor [K04009]
C5AR1 (104997735): C5a anaphylatoxin chemotactic receptor 1 [K04010]
FASLG (104995820): tumor necrosis factor ligand superfamily member 6 [K04389]
FAS (104987521): tumor necrosis factor receptor superfamily member 6 [K04390]
CD14 (104996353): monocyte differentiation antigen CD14 [K04391]
CASP8 (105003655): caspase-8 [K04398; EC 3.4.22.61]
TAB1 (104992373): TGF-beta-activated kinase 1 and MAP3K7-binding protein 1 [K04403]
TAB2 (105004816): TGF-beta-activated kinase 1 and MAP3K7-binding protein 2 [K04404]
MAP3K5 (104991715): mitogen-activated protein kinase kinase kinase 5 [K04426; EC 2.7.11.25]
MAP3K7 (104984790): mitogen-activated protein kinase kinase kinase 7 isoform X1 [K04427; EC 2.7.11.25]
MAP2K4 (104990873): dual specificity mitogen-activated protein kinase kinase 4 [K04430; EC 2.7.12.2]
MAP2K7 (104979935): dual specificity mitogen-activated protein kinase kinase 7 [K04431; EC 2.7.12.2]
MAP2K3 (104990647): dual specificity mitogen-activated protein kinase kinase 3 [K04432; EC 2.7.12.2]
MAP2K6 (105000295): dual specificity mitogen-activated protein kinase kinase 6 isoform X1 [K04433; EC 2.7.12.2]
MAPK9 (104981526): mitogen-activated protein kinase 9 isoform X1 [K04440; EC 2.7.11.24]
MAPK10 (104992939): mitogen-activated protein kinase 10 isoform X1 [K04440; EC 2.7.11.24]
MAPK8 (104998999): mitogen-activated protein kinase 8 isoform X1 [K04440; EC 2.7.11.24]
MAPK12 (104981967): mitogen-activated protein kinase 12 [K04441; EC 2.7.11.24]
MAPK11 (104981977): mitogen-activated protein kinase 11 [K04441; EC 2.7.11.24]
MAPK14 (104994938): mitogen-activated protein kinase 14 isoform X1 [K04441; EC 2.7.11.24]
MAPK13 (104994939): mitogen-activated protein kinase 13 [K04441; EC 2.7.11.24]
104986245: RAC-gamma serine/threonine-protein kinase-like [K04456; EC 2.7.11.1]
104989637: RAC-alpha serine/threonine-protein kinase-like [K04456; EC 2.7.11.1]
AKT2 (104995356): RAC-beta serine/threonine-protein kinase [K04456; EC 2.7.11.1]
105003597: RAC-gamma serine/threonine-protein kinase [K04456; EC 2.7.11.1]
MAP3K14 (104982962): mitogen-activated protein kinase kinase kinase 14 [K04466; EC 2.7.11.25]
CHUK (105002719): inhibitor of nuclear factor kappa-B kinase subunit alpha isoform X1 [K04467; EC 2.7.11.10]
TCF7L1 (105004594): transcription factor 7-like 1 [K04490]
TCF7L2 (105002610): transcription factor 7-like 2 [K04491]
LEF1 (105002090): lymphoid enhancer-binding factor 1 isoform X1 [K04492]
CCND1 (104987056): G1/S-specific cyclin-D1 [K04503]
IL1B (104984411): interleukin-1 beta [K04519]
MYD88 (104985366): myeloid differentiation primary response protein MyD88 isoform X1 [K04729]
104991529: LOW QUALITY PROTEIN: interleukin-1 receptor-associated kinase 1-like [K04730; EC 2.7.11.1]
IRAK4 (105003529): interleukin-1 receptor-associated kinase 4 isoform X1 [K04733; EC 2.7.11.1]
NFKBIA (104985237): NF-kappa-B inhibitor alpha [K04734]
RELA (104987029): transcription factor p65 [K04735]
IL17RA (104992359): interleukin-17 receptor A [K05164]
IL17RC (104990139): interleukin-17 receptor C isoform X1 [K05166]
LBP (104980457): lipopolysaccharide-binding protein [K05399]
LY96 (104993629): lymphocyte antigen 96 [K05400]
TIRAP (104980709): toll/interleukin-1 receptor domain-containing adapter protein [K05403]
IL6 (104987936): interleukin-6 [K05405]
IL12A (104988502): interleukin-12 subunit alpha [K05406]
TBK1 (104989798): serine/threonine-protein kinase TBK1 [K05410; EC 2.7.11.10]
IRF3 (104995732): interferon regulatory factor 3 [K05411]
104984810: interferon alpha [K05414]
104985507: interferon alpha [K05414]
104989082: interferon alpha [K05414]
104992606: interferon alpha [K05414]
104994732: interferon alpha [K05414]
104995056: interferon alpha [K05414]
104996675: interferon alpha [K05414]
104997583: interferon alpha [K05414]
104999951: interferon alpha [K05414]
105000964: interferon alpha [K05414]
105003125: interferon alpha [K05414]
104983695: interferon beta [K05415]
104996149: interferon beta [K05415]
IFNB1 (105000961): interferon beta [K05415]
105000962: interferon beta [K05415]
105000963: interferon beta [K05415]
IL12B (104999734): interleukin-12 subunit beta [K05425]
IL17A (105005148): interleukin-17A [K05489]
104987311: C-X-C motif chemokine 1/2/3 [K05505]
104987339: C-X-C motif chemokine 1/2/3 [K05505]
TICAM1 (104979701): TIR domain-containing adapter molecule 1 [K05842]
SREBF1 (104990662): sterol regulatory element-binding transcription factor 1 [K07197]
PRKAA1 (104998527): 5'-AMP-activated protein kinase catalytic subunit alpha-1 isoform X1 [K07198; EC 2.7.11.31]
PRKAA2 (105000165): 5'-AMP-activated protein kinase catalytic subunit alpha-2 isoform X1 [K07198; EC 2.7.11.31]
PRKAB2 (104983718): 5'-AMP-activated protein kinase subunit beta-2 [K07199]
PRKAB1 (104989653): 5'-AMP-activated protein kinase subunit beta-1 [K07199]
105001097: 5'-AMP-activated protein kinase, regulatory gamma subunit [K07200]
PRKAG1 (105001467): 5'-AMP-activated protein kinase subunit gamma-1 [K07200]
PRKAG3 (105003858): 5'-AMP-activated protein kinase subunit gamma-3 [K07200]
FOXO1 (104985463): forkhead box protein O1 [K07201]
PPARGC1A (104988558): alpha peroxisome proliferator-activated receptor gamma coactivator 1-alpha [K07202]
IKBKB (104993223): inhibitor of nuclear factor kappa-B kinase subunit beta isoform X1 [K07209; EC 2.7.11.10]
IKBKE (104998823): inhibitor of nuclear factor kappa-B kinase subunit epsilon isoform X1 [K07211; EC 2.7.11.10]
PPARA (104986903): peroxisome proliferator-activated receptor alpha [K07294]
ADIPOQ (104998631): adiponectin [K07296]
ADIPOR1 (104981826): adiponectin receptor [K07297]
ADIPOR2 (104992249): adiponectin receptor [K07297]
CAMKK2 (104989679): calcium/calmodulin-dependent protein kinase kinase 2 [K07359; EC 2.7.11.17]
104984098: cytochrome P450 2E1 [K07415; EC 1.14.14.-]
FABP1 (105004591): fatty acid-binding protein 1, liver [K08750]
CPT1A (104986938): carnitine O-palmitoyltransferase 1, liver isoform [K08765; EC 2.3.1.21]
FOXO3 (105000706): forkhead box protein O3 [K09408]
ACADVL (104993930): very long-chain specific acyl-CoA dehydrogenase, mitochondrial isoform X1 [K09479; EC 1.3.8.9]
104987314: interleukin 8 [K10030]
104987320: interleukin 8 [K10030]
TLR4 (104994776): toll-like receptor 4 isoform X1 [K10160]
ACACA (105004048): LOW QUALITY PROTEIN: acetyl-CoA carboxylase 1 [K11262; EC 6.4.1.2, 6.3.4.14, 2.1.3.15]
SIRT1 (104997542): NAD-dependent protein deacetylase sirtuin-1 [K11411; EC 2.3.1.286]
TAB3 (104987008): TGF-beta-activated kinase 1 and MAP3K7-binding protein 3 [K12793]
TRA2A (104987946): transformer-2 protein homolog alpha isoform X1 [K12897]
TRA2B (104998615): transformer-2 protein homolog beta isoform X1 [K12897]
104994662: alcohol dehydrogenase S chain [K13951; EC 1.1.1.1]
ADH6 (104994660): alcohol dehydrogenase 6 [K13952; EC 1.1.1.1]
ADH4 (104994665): alcohol dehydrogenase 4 [K13980; EC 1.1.1.1]
ALDH7A1 (104993181): alpha-aminoadipic semialdehyde dehydrogenase [K14085; EC 1.2.1.31, 1.2.1.8, 1.2.1.3]
LPIN3 (104980444): phosphatidate phosphatase LPIN3 isoform X1 [K15728; EC 3.1.3.4]
LPIN2 (104983291): phosphatidate phosphatase LPIN2 isoform X1 [K15728; EC 3.1.3.4]
LPIN1 (104997369): phosphatidate phosphatase LPIN1 isoform X1 [K15728; EC 3.1.3.4]
CPT1B (104989722): carnitine O-palmitoyltransferase 1, muscle isoform [K19523; EC 2.3.1.21]
CPT1C (104995670): LOW QUALITY PROTEIN: carnitine O-palmitoyltransferase 1, brain isoform [K19524; EC 2.3.1.21]

This pathway is Alcoholic liver disease - Bison bison bison (American bison).
KEGG pathway bbis04936
Class: Human Diseases > Endocrine and metabolic disease

Alcoholic liver disease (ALD) refers to the damages to the liver and its functions due to alcohol overconsumption. It ranges from simple steatosis to steatohepatitis, cirrhosis, and even hepatocellular carcinoma. Alcohol consumption promotes liver inflammation by increasing the translocation of gut-derived endotoxins to the portal circulation and activating Kupffer cells to produce TNF-alpha through the LPS/Toll like receptor (TLR) 4 pathways. TNF-alpha induces hepatocellular damage. When alcohol intake is chronic and heavy, steatosis is caused via generation of acetaldehyde, reactive oxygen species (ROS) and ER stress. ROS inhibits key hepatic transcriptional regulators such as AMP-activated kinase (AMPK) and peroxisome proliferator-activated receptor alpha (PPAR-alpha), which are responsible for fatty acid oxidation and export via ACC and CPT-1. The blockade of AMPK also leads to overexpression of SREBP-1, resulting in an increase of de novo lipogenesis. Moreover, excessive intracellular ROS production induced by ethanol and its metabolite have a critical role in ethanol-induced apoptosis, which may be the critical process in the exacerbation of ALD. It is inferred that the apoptotic signal derived from ROS that was produced by NOX, is mainly transduced through the JNK and p38 MAPK pathways.
